L-lysine biosynthesis via DAP pathway in Fervidobacterium pennivorans DSM 9078

Class: Amino-acid biosynthesis. Proteins placed by automatic annotation (unreviewed entries).

Sub-pathway: (S)-tetrahydrodipicolinate from L-aspartate
Step 1 of 4: aspartate kinase (EC 2.7.2.4). Genes: Ferpe_0314 (H9UAB2), Ferpe_1659 (H9UDX4)
  L-aspartate + ATP = 4-phospho-L-aspartate + ADP [RHEA:23776]
Step 3 of 4: 4-hydroxy-tetrahydrodipicolinate synthase (EC 4.3.3.7). Genes: dapA (Ferpe_0311, H9UAA9)
  L-aspartate 4-semialdehyde + pyruvate = (2S,4S)-4-hydroxy-2,3,4,5-tetrahydrodipicolinate + H2O + H(+) [RHEA:34171]
Step 4 of 4: 4-hydroxy-tetrahydrodipicolinate reductase (EC 1.17.1.8). Genes: dapB (Ferpe_0312, H9UAB0)
  (S)-2,3,4,5-tetrahydrodipicolinate + NAD(+) + H2O = (2S,4S)-4-hydroxy-2,3,4,5-tetrahydrodipicolinate + NADH + H(+) [RHEA:35323]
  (S)-2,3,4,5-tetrahydrodipicolinate + NADP(+) + H2O = (2S,4S)-4-hydroxy-2,3,4,5-tetrahydrodipicolinate + NADPH + H(+) [RHEA:35331]

Sub-pathway: L-lysine from DL-2,6-diaminopimelate
Step 1 of 1: diaminopimelate decarboxylase (EC 4.1.1.20). Genes: lysA (Ferpe_0422, H9UAL9)
  meso-2,6-diaminopimelate + H(+) = L-lysine + CO2 [RHEA:15101]

Sub-pathway: LL-2,6-diaminopimelate from (S)-tetrahydrodipicolinate (acetylase route)
Step 1 of 3: tetrahydrodipicolinate N-acetyltransferase (EC 2.3.1.89). Genes: dapH (Ferpe_0313, H9UAB1)
  (S)-2,3,4,5-tetrahydrodipicolinate + acetyl-CoA + H2O = L-2-acetamido-6-oxoheptanedioate + CoA [RHEA:13085]
